# Redox homeostasis > thiol-based redox regulation > thioredoxin reductase activities > ferredoxin-dependent thioredoxin reductase (FTR) complex > subunit alpha

Organism: Carica papaya
Source: MapMan bin assignment (PLAZA 5.0)

Genes assigned to this bin (1):
- Cpa.g.sc248.7

Identifier: 10.4.1.2.1
Parent bin: Redox homeostasis > thiol-based redox regulation > thioredoxin reductase activities > ferredoxin-dependent thioredoxin reductase (FTR) complex
